# Vesicle trafficking > multi-pathway trafficking regulation > vesicle tethering > Golgin-mediated tethering > golgin (GC6)

Organism: Beta vulgaris subsp. vulgaris
Source: MapMan bin assignment (MapMan store resource 534)

Genes assigned to this bin (1):
- bv5_113210_iwck

Identifier: 22.5.2.10.7
Parent bin: Vesicle trafficking > multi-pathway trafficking regulation > vesicle tethering > Golgin-mediated tethering
